EMBL GEMs Flexithrix dorotheae DSM 6795: Pentose phosphate pathway
Organism: Flexithrix dorotheae DSM 6795
11 reactions and 21 genes.
The model file names no subsystems; reactions are grouped by the subsystem or pathway that their identifiers have in BiGG, VMH, KEGG or MetaCyc, so a group may be only a fragment of its pathway.

reaction | equation | compartment | EC | gene rule | PMID
2-dehydro-3-deoxy-phosphogluconate aldolase | 2-Dehydro-3-deoxy-D-gluconate 6-phosphate → Glyceraldehyde 3-phosphate + Pyruvate | cytosol | 4.1.2.55 | WP_020526781.1 or WP_020526810.1 or WP_020533157.1 | -
Transaldolase | Glyceraldehyde 3-phosphate + Sedoheptulose 7-phosphate ⇌ D-Erythrose 4-phosphate + D-Fructose 6-phosphate | cytosol | 2.2.1.2 | WP_020528205.1 or WP_020533405.1 | -
Sedoheptulose 1,7-bisphosphate D-glyceraldehyde-3-phosphate-lyase | Sedoheptulose 1,7-bisphosphate ⇌ Dihydroxyacetone phosphate + D-Erythrose 4-phosphate | cytosol | 4.1.2.13 | WP_020527210.1 or WP_020528234.1 | -
Transketolase | D-Erythrose 4-phosphate + D-Xylulose 5-phosphate ⇌ D-Fructose 6-phosphate + Glyceraldehyde 3-phosphate | cytosol | 2.2.1.1 | WP_020532937.1 or (WP_020527749.1 and WP_020527750.1) or (WP_020533301.1 and WP_020533302.1) | -
Transketolase | Alpha-D-Ribose 5-phosphate + D-Xylulose 5-phosphate ⇌ Glyceraldehyde 3-phosphate + Sedoheptulose 7-phosphate | cytosol | 2.2.1.1 | WP_020532937.1 or (WP_020527749.1 and WP_020527750.1) or (WP_020533301.1 and WP_020533302.1) | -
Phosphofructokinase (s7p) | ATP + Sedoheptulose 7-phosphate → ADP + H+ + Sedoheptulose 1,7-bisphosphate | cytosol | 2.7.1.11 | WP_020529483.1 | -
Glucose 6-phosphate dehydrogenase | D-Glucose 6-phosphate + NADP+ ⇌ 6-phospho-D-glucono-1,5-lactone + H+ + NADPH | cytosol | 1.1.1.49 | WP_020532720.1 | -
6-phosphogluconolactonase | 6-phospho-D-glucono-1,5-lactone + H2O → 6-Phospho-D-gluconate + H+ | cytosol | 3.1.1.31 | WP_020527003.1 or WP_020532604.1 or WP_026210721.1 | -
Phosphogluconate dehydrogenase | 6-Phospho-D-gluconate + NADP+ → CO2 + NADPH + D-Ribulose 5-phosphate | cytosol | 1.1.1.44 | WP_020532719.1 | -
Ribulose 5-phosphate 3-epimerase | D-Ribulose 5-phosphate ⇌ D-Xylulose 5-phosphate | cytosol | 5.1.3.1 | WP_020533444.1 | -
Ribose-5-phosphate isomerase | Alpha-D-Ribose 5-phosphate ⇌ D-Ribulose 5-phosphate | cytosol | 5.3.1.6 | WP_020530911.1 or WP_020533561.1 | -

Genes: WP_020526781.1, WP_020526810.1, WP_020533157.1, WP_020527210.1, WP_020528234.1, WP_020532720.1, WP_020532719.1, WP_020529483.1, WP_020527003.1, WP_020532604.1, WP_026210721.1, WP_020533444.1, WP_020530911.1, WP_020533561.1, WP_020528205.1, WP_020533405.1, WP_020532937.1, WP_020527749.1, WP_020527750.1, WP_020533301.1, WP_020533302.1